One subsystem of phaeogem Chordaria linearis, a genome-scale metabolic model of Chordaria linearis: 3 reactions and 9 genes.

1. 4-Hydroxyphenylpyruvate:oxygen oxidoreductase
   3-(4-hydroxyphenyl)pyruvate + dioxygen → CO2 + homogentisate  (cytosol)
   Genes: (C_linearis_contig35_8999_1) or (C_linearis_contig60_13232_1) or (C_linearis_contig96_17041_1) or (C_linearis_contig79_15380_1) or (C_linearis_contig22_5669_1 and C_linearis_contig96_17041_1) or (C_linearis_contig35_8999_1 and C_linearis_contig22_5669_1 and C_linearis_contig96_17041_1)

2. all-trans-nonaprenyl-diphosphate:homogentisate nonaprenyltransferase(decarboxylating)
   all-trans-nonaprenyl diphosphate + homogentisate + H+ → 2-methyl-6-all-trans-nonaprenyl-1,4-benzoquinol + CO2 + diphosphate  (cytosol)
   Genes: C_linearis_contig50_11795_1

3. RXN-2762
   S-adenosyl-L-methionine + 2-methyl-6-all-trans-nonaprenyl-1,4-benzoquinol → plastoquinol-9 + S-adenosyl-L-homocysteine + H+  (cytosol)
   Genes: (C_linearis_contig63_13626_1 and C_linearis_contig140_2966_1) or (C_linearis_contig63_13627_1) or (C_linearis_contig63_13626_1)

Subsystem: plastoquinol-9 biosynthesis I